One subsystem of EMBL GEMs Amphritea japonica ATCC BAA 1530 JAMM 1866, a genome-scale metabolic model of Amphritea japonica ATCC BAA 1530 JAMM 1866: 5 reactions and 5 genes.
The model file names no subsystems; reactions are grouped by the subsystem or pathway that their identifiers have in BiGG, VMH, KEGG or MetaCyc, so a group may be only a fragment of its pathway.

reaction | equation | compartment | EC | gene rule | PMID
Methylglyoxal synthase | Dihydroxyacetone phosphate → Methylglyoxal + Phosphate | cytosol | 4.2.3.3 | none (spontaneous) | -
Aldose reductase (methylglyoxal) | H+ + Methylglyoxal + Nicotinamide adenine dinucleotide phosphate - reduced → Acetol + Nicotinamide adenine dinucleotide phosphate | cytosol | 1.1.1.- | WP_019622801.1 | -
L-Lactaldehyde:NADP+ 1-oxidoreductase | H+ + Methylglyoxal + Nicotinamide adenine dinucleotide phosphate - reduced → L-Lactaldehyde + Nicotinamide adenine dinucleotide phosphate | cytosol | 1.2.1.49 | WP_019621571.1 | -
Lactoylglutathione lyase | Reduced glutathione + Methylglyoxal → (R)-S-Lactoylglutathione | cytosol | 4.4.1.5 | WP_026340216.1 | -
Hydroxyacylglutathione hydrolase | H2O + (R)-S-Lactoylglutathione → Reduced glutathione + H+ + D-Lactate | cytosol | 3.1.2.6 | WP_019621672.1 or WP_019622542.1 | -

Subsystem: Methylglyoxal Metabolism